Organism: Agarilytica rhodophyticola 017, genome GCF_002157225.2 (Gammaproteobacteria); 12 of 21 orthologous groups of one pathway present.

- SUI1, Translation initiation factor 1 (eIF-1/SUI1) (COG0023): BVC89_RS10590 (WP_086931170.1, 109 aa)
- TufA, Translation elongation factor EF-Tu, a GTPase (COG0050): BVC89_RS21660 (WP_086933207.1, 407 aa)
- Pth, Peptidyl-tRNA hydrolase (COG0193; EC 3.1.1.29): BVC89_RS03745 (WP_086929919.1, 199 aa)
  an N-acyl-L-alpha-aminoacyl-tRNA + H2O = an N-acyl-L-amino acid + a tRNA + H(+)
- PrfA, Protein chain release factor RF1 (COG0216): BVC89_RS03785 (WP_086929925.1, 360 aa)
- Efp, Translation elongation factor P (EF-P)/translation initiation factor 5A (eIF-5A) (COG0231): BVC89_RS06375 (WP_086930383.1, 189 aa)
- Tsf, Translation elongation factor EF-Ts (COG0264): BVC89_RS20460 (WP_086932979.1, 290 aa)
- InfC, Translation initiation factor IF-3 (COG0290): BVC89_RS17510 (WP_216825177.1, 184 aa)
- InfA, Translation initiation factor IF-1 (COG0361): BVC89_RS17045 (WP_086932346.1, 72 aa)
- FusA, Translation elongation factor EF-G, a GTPase (COG0480): BVC89_RS21665 (WP_086933208.1, 694 aa), BVC89_RS21730 (WP_086933220.1, 703 aa)
- InfB, Translation initiation factor IF-2, a GTPase (COG0532): BVC89_RS05895 (WP_086930294.1, 987 aa)
- PrfB, Protein chain release factor PrfB (COG1186): BVC89_RS06860 (WP_086930475.1, 137 aa), BVC89_RS18925 (WP_103654285.1, 364 aa), BVC89_RS28175 (WP_086934414.1, 228 aa)
- PrfC, Peptide chain release factor RF-3 (COG4108): BVC89_RS04465 (WP_086930044.1, 526 aa)
Not found in this genome: SUI2 (COG1093), GCD2 (COG1184), eRF1 (COG1503), GCD7 (COG1601), TIF6 (COG1976), EFB1 (COG2092), SelB (COG3276), TEF1 (COG5256), GCD11 (COG5257)

Pathway or system: Translation factors.
